L-phenylalanine biosynthesis in Muricoccus roseus

Class: Amino-acid biosynthesis. Proteins placed by automatic annotation (unreviewed entries).

Sub-pathway: phenylpyruvate from prephenate
Step 1 of 1: prephenate dehydratase (EC 4.2.1.51). Genes: SAMN02745194_00603 (A0A1M6C6E3)
  prephenate + H(+) = 3-phenylpyruvate + CO2 + H2O [RHEA:21648]
